FAD biosynthesis in Indolivaga capnocytophagoides

Class: Cofactor biosynthesis. Proteins placed by automatic annotation (unreviewed entries).

Sub-pathway: FAD from FMN
Step 1 of 1: FAD synthase (EC 2.7.7.2); riboflavin kinase (EC 2.7.1.26). Genes: ribF (E2605_16365, A0A4Y8KWR8)
  FMN + ATP + H(+) = FAD + diphosphate [RHEA:17237]
  riboflavin + ATP = FMN + ADP + H(+) [RHEA:14357]
